Glycerophospholipid metabolism in Actinomadura meyerae

Class: Membrane lipid metabolism. Proteins placed by automatic annotation (unreviewed entries).

Member: glycerol-3-phosphate dehydrogenase [NAD(P)(+)] (EC 1.1.1.94); glycerol-3-phosphate dehydrogenase (NAD(+)) (EC 1.1.1.8). Genes: gpsA (SAMN05443665_1003198, A0A239E2V4)
  sn-glycerol 3-phosphate + NAD(+) = dihydroxyacetone phosphate + NADH + H(+) [RHEA:11092]
  sn-glycerol 3-phosphate + NADP(+) = dihydroxyacetone phosphate + NADPH + H(+) [RHEA:11096]
